# Pantothenate and CoA biosynthesis - Achromobacter mucicolens
KEGG pathway amui00770
Organism: Achromobacter mucicolens (Prokaryotes > Bacteria > Betaproteobacteria > Achromobacter)
The steps and any description are KEGG's general ones. This genome's genes are matched to them by orthology.
Only part of this genome's gene assignments is listed here.
Class: Metabolism > Metabolism of cofactors and vitamins

[Coenzyme A biosynthesis, pantothenate => CoA (module M00120, complete in this genome)]
Step 1: Pantothenate => D-4'-Phosphopantothenate. Reaction R03018.
Step 2: D-4'-Phosphopantothenate => (R)-4'-Phosphopantothenoyl-L-cysteine. CTP + D-4'-Phosphopantothenate + L-Cysteine <=> CMP + Diphosphate + (R)-4'-Phosphopantothenoyl-L-cysteine (R04231, EC 6.3.2.5). Catalysed by phosphopantothenoylcysteine decarboxylase / phosphopantothenate---cysteine ligase: coaBC (PE062_12565).
Step 3: (R)-4'-Phosphopantothenoyl-L-cysteine => Pantetheine 4'-phosphate. (R)-4'-Phosphopantothenoyl-L-cysteine <=> Pantetheine 4'-phosphate + CO2 (R03269, EC 4.1.1.36). Catalysed by phosphopantothenoylcysteine decarboxylase / phosphopantothenate---cysteine ligase: coaBC.
Step 4: Pantetheine 4'-phosphate <=> Dephospho-CoA. ATP + Pantetheine 4'-phosphate <=> Diphosphate + Dephospho-CoA (R03035, EC 2.7.7.3). Catalysed by pantetheine-phosphate adenylyltransferase: coaD (PE062_19555).
Step 5: Dephospho-CoA => CoA. ATP + Dephospho-CoA <=> ADP + CoA (R00130, EC 2.7.1.24). Catalysed by dephospho-CoA kinase: coaE (PE062_26370).

[Pantothenate biosynthesis, valine/L-aspartate => pantothenate (module M00119, partly present)]
Step 1: L-Valine <=> 3-Methyl-2-oxobutanoic acid. L-Valine + 2-Oxoglutarate <=> 3-Methyl-2-oxobutanoic acid + L-Glutamate (R01214, EC 2.6.1.42). Catalysed by branched-chain amino acid aminotransferase: PE062_01550, PE062_02815.
Step 2: 3-Methyl-2-oxobutanoic acid => 2-Dehydropantoate. Reaction R01226.
Step 3: 2-Dehydropantoate <=> (R)-Pantoate. Reaction R02472.
Step 4: New starting compound: L-Aspartate => beta-Alanine. L-Aspartate <=> beta-Alanine + CO2 (R00489, EC 4.1.1.11). Catalysed by aspartate 1-decarboxylase: PE062_05350.
Step 5: (R)-Pantoate + beta-Alanine => Pantothenate. ATP + (R)-Pantoate + beta-Alanine <=> AMP + Diphosphate + Pantothenate (R02473, EC 6.3.2.1). Catalysed by pantoate--beta-alanine ligase: panC (PE062_26350).

[Further reactions]
  CoA + Apo-[acyl-carrier protein] => Acyl-carrier protein + Adenosine 3',5'-bisphosphate. CoA + Apo-[acyl-carrier protein] <=> Adenosine 3',5'-bisphosphate + Acyl-carrier protein (R01625, EC 2.7.8.7). Catalysed by holo-[acyl-carrier protein] synthase: acpS (PE062_13975).
  Pyruvate => (S)-2-Acetolactate. (S)-2-Acetolactate + CO2 <=> 2 Pyruvate (R00226, EC 2.2.1.6). Catalysed by acetolactate synthase I/II/III large subunit: PE062_08565, PE062_16785; acetolactate synthase I/III small subunit: ilvN (PE062_02035).
  (S)-2-Acetolactate => (R)-2,3-Dihydroxy-3-methylbutanoate. (R)-2,3-Dihydroxy-3-methylbutanoate + NADP+ <=> (S)-2-Acetolactate + NADPH + H+ (R04439, EC 1.1.1.86). Catalysed by ketol-acid reductoisomerase: ilvC (PE062_02040).
  (R)-2,3-Dihydroxy-3-methylbutanoate => 3-Methyl-2-oxobutanoic acid. (R)-2,3-Dihydroxy-3-methylbutanoate <=> 3-Methyl-2-oxobutanoic acid + H2O (R04441, EC 4.2.1.9). Catalysed by dihydroxy-acid dehydratase: ilvD (PE062_27335).
  5,6-Dihydrouracil => 3-Ureidopropionate. 5,6-Dihydrouracil + H2O <=> 3-Ureidopropionate (R02269, EC 3.5.2.2). Catalysed by dihydropyrimidinase: hydA (PE062_05015), hydA (PE062_20765).

[Modules complete in this genome]
  Valine/isoleucine biosynthesis, pyruvate => valine / 2-oxobutanoate => isoleucine (M00019)
  Coenzyme A biosynthesis, pantothenate => CoA (M00120)
